Organism: Zea mays CML247
Source: MaizeGDB_E2P2_CML247 E2P2 pathway table (computationally predicted pathway/genome database)

Reaction steps:
1. nicotinamide + H2O => ammonium + nicotinate (EC 3.5.1.19)
   enzyme: nicotinamidase, encoded by Zm00023ab000380, Zm00023ab000440, Zm00023ab056430, Zm00023ab078840, Zm00023ab115550, Zm00023ab189400, Zm00023ab222580, Zm00023ab244510, Zm00023ab247370, Zm00023ab253890, Zm00023ab262820, Zm00023ab299390, Zm00023ab345210
   follows step 5
2. nicotinate + 5-phospho-α-D-ribose 1-diphosphate + ATP + H2O => β-nicotinate D-ribonucleotide + diphosphate + ADP + phosphate (EC 6.3.4.21)
   enzyme: nicotinate phosphoribosyltransferase, encoded by Zm00023ab065830, Zm00023ab084680, Zm00023ab435010
3. β-nicotinate D-ribonucleotide + ATP + H+ => nicotinate adenine dinucleotide + diphosphate (EC 2.7.7.18)
   enzyme: nicotinate-nucleotide adenylyltransferase, encoded by Zm00023ab196880
4. ATP + nicotinate adenine dinucleotide + L-glutamine + H2O => H+ + L-glutamate + AMP + diphosphate + NAD+ (EC 6.3.5.1)
   enzyme: NAD(+) synthase (glutamine-hydrolyzing), encoded by Zm00023ab097940
5. a [histone]-N6-acetyl-L-lysine + NAD+ + H2O => a [histone]-L-lysine + 2''-O-acetyl-ADP-ribose + nicotinamide (EC 2.3.1.286)
   no enzyme is linked to this step in the database

Genes (18): Zm00023ab000380, Zm00023ab000440, Zm00023ab056430, Zm00023ab078840, Zm00023ab115550, Zm00023ab189400, Zm00023ab222580, Zm00023ab244510, Zm00023ab247370, Zm00023ab253890, Zm00023ab262820, Zm00023ab299390, Zm00023ab345210, Zm00023ab065830, Zm00023ab084680, Zm00023ab435010, Zm00023ab196880, Zm00023ab097940

Pathway name: NAD salvage pathway V (PNC V cycle)

Identifier: PWY3O-4107
Synonyms: Preiss-Handler pathway
Pathway class: NAD Biosynthesis
Linked pathways: β-nicotinate D-ribonucleotide -> NAD de novo biosynthesis II (from tryptophan) -> nicotinate riboside salvage pathway I; nicotinamide -> nicotinamide riboside salvage pathway II; NAD+ -> NAD salvage pathway IV (from nicotinamide riboside)
Evidence in the reference record: computational
References: PMID 11884393

Summary (from the reference record of this pathway):
Nicotinamide adenine dinucleotide (NAD) is an essential cofactor for cellular redox reactions and energy metabolism. NAD also has been shown to be an important substrate in a variety of biological processes, including transcriptional regulation, DNA repair, calcium-dependent signaling pathways, calorie-restriction-mediated life-span extension and age-associated diseases [PMID 12736687, 12648681]. NAD appears to affect these processes by regulating the Sir2p family of NAD-dependent deacetylases (Sirtuins) [PMID 12648681]. 

There are a number of pathways for NAD biosynthesis. In yeast and most other organisms, the two major pathways are de novo synthesis of NAD (the de novo pathway) and regeneration of NAD from its nicotinamide degradation products (the NAD salvage pathway) [PMID 12972620, 12648681]. NAD is synthesized de novo from tryptophan via kynurenine [PMID 12972620]. In this pathway tryptophan is converted to nicotinic acid mononucleotide (NAMN) in 6 enzymatic steps (catalyzed by Bna1-2p, and Bna4-7p) and one non-enzymatic step [PMID 12972620]. At NAMN the de novo pathway converges with the NAD salvage pathway and the last two steps to NAD are shared [PMID 12972620, 12648681]. In the yeast NAD salvage pathway, the vitamin precursors nicotinamide and nicotinic acid are converted to NAMN, the point of convergence with the de novo pathway [PMID 12648681]. The steps from nicotinic acid to NAD were elucidated by Preiss and Handler and are sometimes referred to as the Preiss-Handler pathway [PMID 13416279, 13563526]. Yeast can also import extracellular nicotinic acid into the cell by the permease Tna1p and then convert it into NAD via the Preiss-Handler pathway [PMID 12648681].

There are four additional pathways for synthesizing NAD in yeast: two salvage pathways from the vitamin precursor nicotinamide riboside (NR) and two salvage pathways from nicotinic acid riboside (NaR) [PMID 15137942, 17482543, 17914902]. Three of these salvage pathways converge first with the NAD salvage pathway and then with the de novo pathway, while the fourth, the NR salvage pathway I, is independent of both of these pathways. In the NR salvage pathway I, NR is phosphorylated to nicotinamide mononucleotide by the kinase Nrk1p, and then adenylated to NAD by Nma1p or Nma2p [PMID 15137942]. Bacteria such as Haemophilus influenza that lack the enzymes of the de novo and Preiss-Handler pathway can synthesize NAD from NR and nicotinamide mononucleotide as well [PMID 15137942]. Humans also appear to have this NR salvage pathway [PMID 15137942]. Yeast have a second NR salvage pathway (NR salvage pathway II) that is independent of Nrk1p; in NR salvage pathway II NR is split into a ribosyl product and nicotinamide, which is subsequently converted to NAD via enzymes of the NAD salvage pathway and de novo pathway [PMID 17482543]. The initial steps in the two NaR salvage pathways are similar to those of the NR salvage pathways and are catalyzed by the same enzymes; Nrk1p catalyzes the first step in the NR and NaR salvage pathways I and Urh1p and Pnp1p catalyze the first steps of the NR and NaR salvage pathways II [PMID 17914902].
